One subsystem of EMBL GEMs Lutibacter maritimus DSM 24450, a genome-scale metabolic model of Lutibacter maritimus DSM 24450: 54 reactions and 35 genes.
The model file names no subsystems; reactions are grouped by the subsystem or pathway that their identifiers have in BiGG, VMH, KEGG or MetaCyc, so a group may be only a fragment of its pathway.

1. 6 Phospho D gluconate transport inout via proton symport
   H+ [extracellular space] + 6-Phospho-D-gluconate [extracellular space] <=> 6-Phospho-D-gluconate [cytosol] + H+ [cytosol]

2. 4 aminobenzoate extracellular to cytosol
   4-Aminobenzoate [extracellular space] <=> 4-Aminobenzoate [cytosol]

3. Adenosine transport in via proton symport
   Adenosine [extracellular space] + H+ [extracellular space] => Adenosine [cytosol] + H+ [cytosol]
   Genes: WP_090225724.1

4. Agmatine/putrescine antiporter (periplasm)
   Putrescine [cytosol] + Agmatine [periplasm] <=> Agmatine [cytosol] + Putrescine [periplasm]

5. L-arabinose transport via proton symport
   L-Arabinose [extracellular space] + H+ [extracellular space] <=> L-Arabinose [cytosol] + H+ [cytosol]
   Genes: WP_090224642.1

6. L aspartate reversible transport via proton symport
   L-Aspartate [extracellular space] + H+ [extracellular space] <=> L-Aspartate [cytosol] + H+ [cytosol]
   Genes: WP_090222383.1

7. Cadmium transport out via ABC system, EC 3.6.3.46
   ATP [cytosol] + Cadmium [cytosol] + H2O [cytosol] => ADP [cytosol] + H+ [cytosol] + Phosphate [cytosol] + Cadmium [extracellular space]
   Genes: WP_090224115.1

8. Cadminum transport out via antiport
   Cadmium [cytosol] + H+ [extracellular space] + Potassium [extracellular space] => H+ [cytosol] + Potassium [cytosol] + Cadmium [extracellular space]
   Genes: WP_090223562.1

9. Cobalt (Co+2) transport via diffusion (extracellular to cytoplasm)
   Co2+ [cytosol] <=> Co2+ [extracellular space]
   Genes: WP_090222624.1

10. Cytosine transport in via proton symport
   Cytosine [extracellular space] + H+ [extracellular space] => Cytosine [cytosol] + H+ [cytosol]

11. Copper export via ATPase, EC 3.6.3.4
   ATP [cytosol] + Cu2+ [cytosol] + H2O [cytosol] => ADP [cytosol] + H+ [cytosol] + Phosphate [cytosol] + Cu2+ [extracellular space]
   Genes: WP_090222283.1 or WP_090224134.1 or WP_090224612.1

12. Cytidine transport in via proton symport
   Cytidine [extracellular space] + H+ [extracellular space] => Cytidine [cytosol] + H+ [cytosol]
   Genes: WP_090225724.1

13. D-alanine transport via proton symport
   D-Alanine [extracellular space] + H+ [extracellular space] <=> D-Alanine [cytosol] + H+ [cytosol]
   Genes: WP_090228801.1

14. Dodecanoate transport via proton symport
   Dodecanoate (n-C12:0) [periplasm] + H+ [periplasm] => Dodecanoate (n-C12:0) [cytosol] + H+ [cytosol]

15. Dihydroxyacetone transport via facilitated diffusion
   Dihydroxyacetone [extracellular space] <=> Dihydroxyacetone [cytosol]

16. D-serine transport via proton symport
   H+ [extracellular space] + D-Serine [extracellular space] <=> H+ [cytosol] + D-Serine [cytosol]
   Genes: WP_090228801.1

17. Iron (II) transport via ABC system
   ATP [cytosol] + H2O [cytosol] + Fe2+ [extracellular space] => ADP [cytosol] + Fe2+ [cytosol] + H+ [cytosol] + Phosphate [cytosol]
   Genes: WP_090224720.1 or WP_090227238.1

18. Iron  III  dicitrate transport via ABC system
   ATP [cytosol] + H2O [cytosol] + 2 Citrate [extracellular space] + Fe3+ [extracellular space] => ADP [cytosol] + 2 Citrate [cytosol] + Fe3+ [cytosol] + H+ [cytosol] + Phosphate [cytosol]
   Genes: WP_090224063.1

19. Folate transport via proton simport
   H+ [extracellular space] + Folate [extracellular space] <=> H+ [cytosol] + Folate [cytosol]

20. Formate transport in via proton symport
   Formate [extracellular space] + H+ [extracellular space] => Formate [cytosol] + H+ [cytosol]
   Genes: WP_090230151.1

21. D galactose transport in via proton symport
   D-Galactose [extracellular space] + H+ [extracellular space] => D-Galactose [cytosol] + H+ [cytosol]
   Genes: WP_090223099.1 or WP_090223783.1

22. Galactitol transport via PEP:Pyr PTS
   Phosphoenolpyruvate [cytosol] + Galactitol [extracellular space] => Galactitol 1-phosphate [cytosol] + Pyruvate [cytosol]

23. D-galacturonate transport via proton symport, reversible
   D-Galacturonate [extracellular space] + H+ [extracellular space] <=> D-Galacturonate [cytosol] + H+ [cytosol]
   Genes: WP_090225628.1 or WP_090229394.1

24. D-glucuronate transport via proton symport, reversible
   D-Glucuronate [extracellular space] + H+ [extracellular space] <=> D-Glucuronate [cytosol] + H+ [cytosol]
   Genes: WP_090225628.1 or WP_090229394.1

25. Glucan transport via ATP transporter
   ATP [cytosol] + H2O [cytosol] + Beta-1,3/1,4-glucan (Barley, n=6, Glc beta1->3,4 Glc) [extracellular space] => ADP [cytosol] + H+ [cytosol] + Phosphate [cytosol] + Beta-1,3/1,4-glucan (Barley, n=6, Glc beta1->3,4 Glc) [cytosol]

26. Glucan transport via ATP transporter
   ATP [cytosol] + H2O [cytosol] + Beta-1,3/1,4-glucan (Barley, n=4, Glc beta1->3,4 Glc) [extracellular space] => ADP [cytosol] + H+ [cytosol] + Phosphate [cytosol] + Beta-1,3/1,4-glucan (Barley, n=4, Glc beta1->3,4 Glc) [cytosol]

27. L glutamate transport via proton symport  reversible
   L-Glutamate [extracellular space] + H+ [extracellular space] <=> L-Glutamate [cytosol] + H+ [cytosol]
   Genes: WP_090222383.1

28. Na+/glutamate symport
   L-Glutamate [extracellular space] + Sodium [extracellular space] => L-Glutamate [cytosol] + Sodium [cytosol]
   Genes: WP_090222383.1

29. Glycerol transport via uniport (facilitated diffusion)
   Glycerol [extracellular space] => Glycerol [cytosol]
   Genes: WP_090226017.1

30. Hexadecanoate transport via proton symport
   H+ [periplasm] + Hexadecanoate (n-C16:0) [periplasm] => H+ [cytosol] + Hexadecanoate (n-C16:0) [cytosol]
   Genes: WP_090229031.1

31. Inositol transport in via proton symport
   H+ [extracellular space] + Myo-Inositol [extracellular space] <=> H+ [cytosol] + Myo-Inositol [cytosol]

32. Potassium transport via uniport (facilitated diffusion)
   Potassium [extracellular space] => Potassium [cytosol]
   Genes: WP_090223129.1

33. Laminoribiose transport via ABC-transporter
   ATP [cytosol] + H2O [cytosol] + Laminaribiose [extracellular space] => ADP [cytosol] + H+ [cytosol] + Phosphate [cytosol] + Laminaribiose [cytosol]

34. L lysine transport out via proton antiport reversible
   L-Lysine [cytosol] + H+ [extracellular space] => H+ [cytosol] + L-Lysine [extracellular space]
   Genes: WP_090222666.1

35. Malate HNa lactate antiporter
   L-Lactate [cytosol] + Sodium [cytosol] + 2 H+ [extracellular space] + L-Malate [extracellular space] => 2 H+ [cytosol] + L-Malate [cytosol] + L-Lactate [extracellular space] + Sodium [extracellular space]
   Genes: WP_090224200.1

36. MALTHPabc
   ATP [cytosol] + H2O [cytosol] + Maltoheptaose [extracellular space] => ADP [cytosol] + H+ [cytosol] + Maltoheptaose [cytosol] + Phosphate [cytosol]

37. Magnesium transport in/out via permease (no H+)
   Magnesium [extracellular space] => Magnesium [cytosol]
   Genes: WP_090222624.1 or WP_090223303.1

38. Manganese transport in via proton symport
   H+ [extracellular space] + Mn2+ [extracellular space] => H+ [cytosol] + Mn2+ [cytosol]

39. Ammonia ireversible transport (periplasm)
   H+ [periplasm] + Ammonium [periplasm] => H+ [cytosol] + Ammonium [cytosol]
   Genes: WP_090225967.1

40. Nickel transport via ABC system, EC 3.6.3.24
   ATP [cytosol] + H2O [cytosol] + Nickel [extracellular space] => ADP [cytosol] + H+ [cytosol] + Nickel [cytosol] + Phosphate [cytosol]

41. O-antigen unit (O5) translocase
   H+ [periplasm] + Undecaprenyl diphosphate galactose-rhamnose-mannose-abequose-acetyl [cytosol] => H+ [cytosol] + Undecaprenyl diphosphate galactose-rhamnose-mannose-abequose-acetyl [periplasm]

42. O-antigen unit (O5) translocase
   Undecaprenyl diphosphate galactose-rhamnose-mannose-abequose-acetyl [periplasm] => Undecaprenyl diphosphate galactose-rhamnose-mannose-abequose-acetyl [extracellular space]

43. Phosphate transport via ABC system, EC 3.6.3.27
   ATP [cytosol] + H2O [cytosol] + Phosphate [extracellular space] => ADP [cytosol] + H+ [cytosol] + 2 Phosphate [cytosol]
   Genes: WP_090224048.1

44. Ferredoxin:NAD oxidoreductase ( 2 protons traslocation)
   3 H+ [cytosol] + Nicotinamide adenine dinucleotide [cytosol] + Ferredoxin (reduced form 4:2) [cytosol] => Nicotinamide adenine dinucleotide - reduced [cytosol] + 2 H+ [extracellular space] + Ferredoxin (oxidized form 4:2) [cytosol]
   Genes: WP_090224166.1 and WP_090224168.1 and WP_090224170.1 and WP_090224172.1 and WP_090224174.1 and WP_090224820.1

45. Sulfate transport in via proton symport
   H+ [extracellular space] + Sulfate [extracellular space] => H+ [cytosol] + Sulfate [cytosol]
   Genes: WP_090224469.1 or WP_090228671.1 or WP_090229910.1

46. Sulfur diffusion
   Sulfur [extracellular space] <=> Sulfur [cytosol]
   Genes: none (spontaneous)

47. Thymidine transport in via proton symport
   H+ [extracellular space] + Thymidine [extracellular space] => H+ [cytosol] + Thymidine [cytosol]
   Genes: WP_090225724.1

48. Trehalose transport via PEP:Pyr PTS, EC 2.7.1.69
   Phosphoenolpyruvate [cytosol] + Trehalose [extracellular space] => Pyruvate [cytosol] + Alpha,alpha'-Trehalose 6-phosphate [cytosol]

49. Tetradecanoate transport via proton symport
   H+ [periplasm] + Tetradecanoate (n-C14:0) [periplasm] => H+ [cytosol] + Tetradecanoate (n-C14:0) [cytosol]

50. Xylotriose ABC transport
   ATP [cytosol] + H2O [cytosol] + Xylotriose [extracellular space] => ADP [cytosol] + H+ [cytosol] + Phosphate [cytosol] + Xylotriose [cytosol]

51. Oligo-xylan ABC transport
   ATP [cytosol] + H2O [cytosol] + Xylan (4 backbone units, 1 glcur side chain) [extracellular space] => ADP [cytosol] + H+ [cytosol] + Phosphate [cytosol] + Xylan (4 backbone units, 1 glcur side chain) [cytosol]

52. Xylobiose ABC transport
   ATP [cytosol] + H2O [cytosol] + Xylobiose [extracellular space] => ADP [cytosol] + H+ [cytosol] + Phosphate [cytosol] + Xylobiose [cytosol]

53. Citrate transport in via Zn complex
   Citrate [extracellular space] + H+ [extracellular space] + Zinc [extracellular space] => Citrate [cytosol] + H+ [cytosol] + Zinc [cytosol]

54. Zinc transport out via antiport
   Zinc [cytosol] + H+ [extracellular space] + Potassium [extracellular space] => H+ [cytosol] + Potassium [cytosol] + Zinc [extracellular space]
   Genes: WP_090223562.1

Subsystem: Transport